Aspergillus_sclerotiicarbonarius_cbs_121057_gca_003184635.Aspscle1-O--99.81223132091849 (zoey-rw/soil_microbe_GEMs): Tryptophan metabolism
Organism: Aspergillus sclerotiicarbonarius CBS 121057
3 reactions and 1 gene.
The model file names no subsystems; reactions are grouped by the subsystem or pathway that their identifiers have in BiGG, VMH, KEGG or MetaCyc, so a group may be only a fragment of its pathway.

1. 3-Hydroxy-L-kynurenine:2-oxoglutarate aminotransferase (2.6.1.7)
   2-oxoglutarate + 3-hydroxy-L-kynurenine <-> 4-(2-amino-3-hydroxyphenyl)-2,4-dioxobutanoate + L-glutamate  (cytosol)
   Genes: PYI06441

2. L-Kynurenine:2-oxoglutarate aminotransferase (2.6.1.7)
   L-kynurenine + 2-oxoglutarate -> 4-(2-aminophenyl)-2,4-dioxobutanoate + L-glutamate  (cytosol)
   Genes: PYI06441

3. 3-(indol-3-yl)pyruvate carboxy-lyase [(2-indol-3-yl)acetaldehyde-forming] (4.1.1.43|4.1.1.74)
   H+ + 3-(indol-3-yl)pyruvate -> CO2 + indol-3-ylacetaldehyde  (cytosol)